One subsystem of 2740516.4 (emmamglass/ProbioticsAndWomensHealth), a genome-scale metabolic model of Pseudomonas ceruminis: 12 reactions and 10 genes.
The model file names no subsystems; reactions are grouped by the subsystem or pathway that their identifiers have in BiGG, VMH, KEGG or MetaCyc, so a group may be only a fragment of its pathway.
Identifiers like ppw:PputW619_2709 are KEGG genes, often of other species, which seem to stand in for this genome's matching genes.

reaction | equation | compartment | EC | gene rule | PMID
rxn03603 | Toluate + NADPH + O2 + H+ -> 4-Methylcyclohexa-3,5-diene-1,2-cis-diol-1-carboxylic acid + NADP | cytosol | 1.14.12.- | ppw:PputW619_2709 or pput:L483_17660 or hoh:Hoch_5279 or gru:GCWB2_20675 or ppt:PPS_2763 or psin:CAK95_27525 | -
Cis-1,2-Dihydroxy-4-Methylcyclohexa-3,5-Diene-1-Carboxylate:Nad+ Oxidoreductase (Decarboxylating) | NAD + 4-Methylcyclohexa-3,5-diene-1,2-cis-diol-1-carboxylic acid -> 4-Methylcatechol + NADH + CO2 | cytosol | 1.3.1.67 | ppun:PP4_25400 | -
4-Methylcatechol:oxygen 2,3-oxidoreductase(decyclizing) | O2 + 4-Methylcatechol -> 2-Hydroxy-5-methyl-cis,cis-muconic semialdehyde + H+ | cytosol | 1.13.11.2 | fre:Franean1_3736 | -
2-Hydroxy-5-methyl-cis,cis-muconic-semialdehyde formylhydrolase | H2O + 2-Hydroxy-5-methyl-cis,cis-muconic semialdehyde -> 2-Hydroxy-cis-hex-2,4-dienoate + Formate + H+ | cytosol | 3.7.1.9 | bpsl:WS57_12140 | -
Cis-1,2-Dihydroxy-4-Methylcyclohexa-3,5-Diene-1-Carboxylate:Nadp+ Oxidoreductase (Decarboxylating) | NADP + 4-Methylcyclohexa-3,5-diene-1,2-cis-diol-1-carboxylic acid -> NADPH + CO2 + 4-Methylcatechol | cytosol | 1.3.1.67 | ppun:PP4_25400 | -
rxn03728 | o-Toluate + NADH + O2 + H+ -> 1,2-Dihydroxy-6-methylcyclohexa-3,5-dienecarboxylate + NAD | cytosol | 1.14.12.- | ppw:PputW619_2709 or pput:L483_17660 or hoh:Hoch_5279 or gru:GCWB2_20675 or ppt:PPS_2763 or psin:CAK95_27525 | -
1,2-Dihydroxy-6-Methylcyclohexa-3,5-Dienecarboxylate:Nad+ Oxidoreductase (Decarboxylating) | 1,2-Dihydroxy-6-methylcyclohexa-3,5-dienecarboxylate + NAD -> 3-Methylcatechol + NADH + CO2 | cytosol | 1.3.1.68 | ppun:PP4_25400 | -
3-Methylcatechol:oxygen 2,3-oxidoreductase(decyclizing) | O2 + 3-Methylcatechol -> 2-Hydroxy-6-oxo-hept-2,4-dienoate + H+ | cytosol | 1.13.11.2 | fre:Franean1_3736 | -
benzoate 1,2-dioxygenase | NADH + O2 + H+ + Toluate -> 4-Methylcyclohexa-3,5-diene-1,2-cis-diol-1-carboxylic acid + NAD | cytosol | 1.14.12.- | ppw:PputW619_2709 or pput:L483_17660 or hoh:Hoch_5279 or gru:GCWB2_20675 or ppt:PPS_2763 or psin:CAK95_27525 | -
benzoate 1,2-dioxygenase | m-toluate + NADH + O2 + H+ -> 1,2-Dihydroxy-3-methylcyclohexa-3,5-dienecarboxylate + NAD | cytosol | 1.14.12.- | ppw:PputW619_2709 or pput:L483_17660 or hoh:Hoch_5279 or gru:GCWB2_20675 or ppt:PPS_2763 or psin:CAK95_27525 | -
1,6-Dihydroxy-5-Methylcyclohexa-2,4-Dienecarboxylate:Nad+ Oxidoreductase (Decarboxylating) | 1,2-Dihydroxy-3-methylcyclohexa-3,5-dienecarboxylate + NAD -> NADH + CO2 + 3-Methylcatechol | cytosol | 1.3.1.- | ppun:PP4_25400 | -
2-Hydroxy-5-Methyl-Cis,Cis-Muconate 2-Oxo-5-Methyl-Cis-Muconate Isomerase | 2-Hydroxy-5-methyl-cis,cis-muconate <-> 2-Oxo-5-methyl-cis-muconate | cytosol | 5.3.2.- | psv:PVLB_12430 | -

Subsystem: Xylene degradation